L-threonine biosynthesis in Phototrophicus methaneseepsis

Class: Amino-acid biosynthesis. Proteins placed by automatic annotation (unreviewed entries).

Sub-pathway: L-threonine from L-aspartate
Step 1 of 5: aspartate kinase (EC 2.7.2.4). Genes: G4Y79_13835 (A0A7S8ICY1), G4Y79_11655 (A0A7S8IGS6)
  L-aspartate + ATP = 4-phospho-L-aspartate + ADP [RHEA:23776]
Step 3 of 5: homoserine dehydrogenase (EC 1.1.1.3). Genes: G4Y79_22115 (A0A7S8IE99)
  L-homoserine + NADP(+) = L-aspartate 4-semialdehyde + NADPH + H(+) [RHEA:15761]
Step 4 of 5: homoserine kinase (EC 2.7.1.39). Genes: thrB (G4Y79_15005, A0A7S8ICZ0)
  L-homoserine + ATP = O-phospho-L-homoserine + ADP + H(+) [RHEA:13985]
Step 5 of 5: threonine synthase (EC 4.2.3.1). Genes: G4Y79_15000 (A0A7S8E5Z6)
  O-phospho-L-homoserine + H2O = L-threonine + phosphate [RHEA:10840]
